Organism: Populus alba x Populus glandulosa

Ligands in cell-cell communication lists:
Pag.A08G001710.7.v3.1: listed by PlantPhoneDB; from orthologs
Pag.A08G001710.8.v3.1: listed by PlantPhoneDB; from orthologs
Pag.B08G001616.7.v3.1: listed by PlantPhoneDB; from orthologs
Pag.B08G001616.8.v3.1: listed by PlantPhoneDB; from orthologs

Receptor: Pag.A01G001493.1.v3.1